Aminoacyl-tRNA biosynthesis - Streptomyces anulatus
KEGG pathway sanl00970
Organism: Streptomyces anulatus (Prokaryotes > Bacteria > Actinomycetota > Streptomyces)
Derived from the reference map by orthology, which does not show that the pathway is active here.
Class: Genetic Information Processing > Translation

Reactions:
  L-Tyrosine => L-Tyrosyl-tRNA(Tyr). ATP + L-Tyrosine + tRNA(Tyr) <=> AMP + Diphosphate + L-Tyrosyl-tRNA(Tyr) (R02918, EC 6.1.1.1). Catalysed by tyrosyl-tRNA synthetase: tyrS (KZO11_06640).
  L-Alanine => L-Alanyl-tRNA. ATP + L-Alanine + tRNA(Ala) <=> AMP + Diphosphate + L-Alanyl-tRNA (R03038, EC 6.1.1.7). Catalysed by alanyl-tRNA synthetase: alaS (KZO11_04845).
  L-Arginine => L-Arginyl-tRNA(Arg). ATP + L-Arginine + tRNA(Arg) <=> AMP + Diphosphate + L-Arginyl-tRNA(Arg) (R03646, EC 6.1.1.19). Catalysed by arginyl-tRNA synthetase: KZO11_26100, argS (KZO11_15045).
  L-Asparaginyl-tRNA(Asn) => L-Aspartyl-tRNA(Asn). L-Asparaginyl-tRNA(Asn) + L-Glutamate + Orthophosphate + ADP <=> L-Aspartyl-tRNA(Asn) + L-Glutamine + ATP + H2O (R04212, EC 6.3.5.6). Catalysed by aspartyl-tRNA(Asn)/glutamyl-tRNA(Gln) amidotransferase subunit A: gatA (KZO11_26905); aspartyl-tRNA(Asn)/glutamyl-tRNA(Gln) amidotransferase subunit B: gatB (KZO11_26915); aspartyl-tRNA(Asn)/glutamyl-tRNA(Gln) amidotransferase subunit C: gatC (KZO11_26900).
  L-Cysteine => L-Cysteinyl-tRNA(Cys). ATP + L-Cysteine + tRNA(Cys) <=> AMP + Diphosphate + L-Cysteinyl-tRNA(Cys) (R03650, EC 6.1.1.16). Catalysed by cysteinyl-tRNA synthetase: cysS (KZO11_15850).
  Glutaminyl-tRNA => L-Glutamyl-tRNA(Gln). Glutaminyl-tRNA + L-Glutamate + Orthophosphate + ADP <=> L-Glutamyl-tRNA(Gln) + L-Glutamine + ATP + H2O (R03905, EC 6.3.5.7). Catalysed by aspartyl-tRNA(Asn)/glutamyl-tRNA(Gln) amidotransferase subunit A: gatA; aspartyl-tRNA(Asn)/glutamyl-tRNA(Gln) amidotransferase subunit B: gatB; aspartyl-tRNA(Asn)/glutamyl-tRNA(Gln) amidotransferase subunit C: gatC.
  Glycine => Glycyl-tRNA(Gly). ATP + Glycine + tRNA(Gly) <=> AMP + Diphosphate + Glycyl-tRNA(Gly) (R03654, EC 6.1.1.14). Catalysed by glycyl-tRNA synthetase: KZO11_10450.
  L-Histidine => L-Histidyl-tRNA(His). ATP + L-Histidine + tRNA(His) <=> AMP + Diphosphate + L-Histidyl-tRNA(His) (R03655, EC 6.1.1.21). Catalysed by histidyl-tRNA synthetase: hisS (KZO11_04885).
  L-Isoleucine => L-Isoleucyl-tRNA(Ile). ATP + L-Isoleucine + tRNA(Ile) <=> AMP + Diphosphate + L-Isoleucyl-tRNA(Ile) (R03656, EC 6.1.1.5). Catalysed by isoleucyl-tRNA synthetase: ileS (KZO11_07930).
  L-Leucine => L-Leucyl-tRNA. ATP + L-Leucine + tRNA(Leu) <=> AMP + Diphosphate + L-Leucyl-tRNA (R03657, EC 6.1.1.4). Catalysed by leucyl-tRNA synthetase: leuS (KZO11_10695).
  L-Lysine => L-Lysyl-tRNA. ATP + L-Lysine + tRNA(Lys) <=> AMP + Diphosphate + L-Lysyl-tRNA (R03658, EC 6.1.1.6). Catalysed by lysyl-tRNA synthetase, class I: lysS (KZO11_15040); lysyl-tRNA synthetase, class II: KZO11_04040, KZO11_15460.
  L-Methionine => L-Methionyl-tRNA. ATP + L-Methionine + tRNA(Met) <=> AMP + Diphosphate + L-Methionyl-tRNA (R03659, EC 6.1.1.10). Catalysed by methionyl-tRNA synthetase: metG (KZO11_20015), metG (KZO11_18570).
  L-Methionyl-tRNA + 10-Formyltetrahydrofolate <=> Tetrahydrofolate + N-Formylmethionyl-tRNA (R03940, EC 2.1.2.9). Catalysed by methionyl-tRNA formyltransferase: KZO11_01170, fmt (KZO11_04710).
  L-Phenylalanine => L-Phenylalanyl-tRNA(Phe). ATP + L-Phenylalanine + tRNA(Phe) <=> AMP + Diphosphate + L-Phenylalanyl-tRNA(Phe) (R03660, EC 6.1.1.20). Catalysed by phenylalanyl-tRNA synthetase alpha chain: pheS (KZO11_05380); phenylalanyl-tRNA synthetase beta chain: pheT (KZO11_05375).
  L-Proline => L-Prolyl-tRNA(Pro). ATP + L-Proline + tRNA(Pro) <=> AMP + Diphosphate + L-Prolyl-tRNA(Pro) (R03661, EC 6.1.1.15). Catalysed by prolyl-tRNA synthetase: KZO11_27995.
  L-Serine => L-Seryl-tRNA(Ser). ATP + L-Serine + tRNA(Ser) <=> AMP + Diphosphate + L-Seryl-tRNA(Ser) (R03662, EC 6.1.1.11). Catalysed by seryl-tRNA synthetase: serS (KZO11_17755).
  L-Threonine => L-Threonyl-tRNA(Thr). ATP + L-Threonine + tRNA(Thr) <=> AMP + Diphosphate + L-Threonyl-tRNA(Thr) (R03663, EC 6.1.1.3). Catalysed by threonyl-tRNA synthetase: thrS (KZO11_05000).
  L-Tryptophan => L-Tryptophanyl-tRNA(Trp). ATP + L-Tryptophan + tRNA(Trp) <=> AMP + Diphosphate + L-Tryptophanyl-tRNA(Trp) (R03664, EC 6.1.1.2). Catalysed by tryptophanyl-tRNA synthetase: trpS (KZO11_23320), trpS (KZO11_18655).
  L-Valine => L-Valyl-tRNA(Val). ATP + L-Valine + tRNA(Val) <=> AMP + Diphosphate + L-Valyl-tRNA(Val) (R03665, EC 6.1.1.9). Catalysed by valyl-tRNA synthetase: KZO11_10950.
  L-Aspartate => L-Aspartyl-tRNA(Asp). tRNA(Asp) + L-Aspartate + ATP <=> L-Aspartyl-tRNA(Asp) + Diphosphate + AMP (R05577, EC 6.1.1.12). Catalysed by aspartyl-tRNA synthetase: aspS (KZO11_35545), aspS (KZO11_18560).
  L-Glutamate => L-Glutamyl-tRNA(Glu). tRNA(Glu) + L-Glutamate + ATP <=> L-Glutamyl-tRNA(Glu) + Diphosphate + AMP (R05578, EC 6.1.1.17). Catalysed by glutamyl-tRNA synthetase: gltX (KZO11_27370).
  L-Serine => L-Seryl-tRNA(Sec). ATP + L-Serine + tRNA(Sec) <=> AMP + Diphosphate + L-Seryl-tRNA(Sec) (R08218, EC 6.1.1.11). Catalysed by seryl-tRNA synthetase: serS.

Compounds on the reference map, across all species:
L-Glutamate; Glycine; L-Alanine; L-Lysine; L-Aspartate; L-Arginine; L-Glutamine; L-Serine; L-Methionine; L-Tryptophan; L-Phenylalanine; L-Tyrosine; L-Cysteine; Tetrahydrofolate; L-Leucine; L-Histidine; L-Proline; L-Asparagine; L-Valine; L-Threonine; 10-Formyltetrahydrofolate; L-Isoleucine; L-Alanyl-tRNA; O-Phospho-L-serine; L-Lysyl-tRNA; L-Leucyl-tRNA; L-Arginyl-tRNA(Arg); Glutaminyl-tRNA; Glycyl-tRNA(Gly); L-Methionyl-tRNA; L-Seryl-tRNA(Ser); L-Valyl-tRNA(Val); L-Prolyl-tRNA(Pro); L-Tyrosyl-tRNA(Tyr); L-Aspartyl-tRNA(Asp); L-Glutamyl-tRNA(Glu); L-Histidyl-tRNA(His); L-Threonyl-tRNA(Thr); L-Cysteinyl-tRNA(Cys); L-Isoleucyl-tRNA(Ile); N-Formylmethionyl-tRNA; L-Asparaginyl-tRNA(Asn); L-Phenylalanyl-tRNA(Phe); L-Tryptophanyl-tRNA(Trp); L-Glutamyl-tRNA(Gln); L-Aspartyl-tRNA(Asn); L-Seryl-tRNA(Sec); L-Selenocysteinyl-tRNA(Sec); L-Pyrrolysine; O-Phosphoseryl-tRNA(Sec); O-Phosphoseryl-tRNA(Cys); L-Pyrrolysyl-tRNA(Pyl)

Related pathways:
  Alanine, aspartate and glutamate metabolism; Glycine, serine and threonine metabolism; Cysteine and methionine metabolism; Valine, leucine and isoleucine biosynthesis; Lysine biosynthesis; Arginine and proline metabolism; Histidine metabolism; Tryptophan metabolism; Phenylalanine, tyrosine and tryptophan biosynthesis
